One subsystem of AGORA2 Alistipes obesi isolate ph8, a genome-scale metabolic model of Alistipes obesi isolate ph8, version 2.01: 4 reactions and 8 genes.

reaction | equation | compartment | EC | gene rule | PMID
Acetoacetyl Coenzyme A:Acetate Coa-Transferase | Acetoacetate + ATP + CoA => Acetoacetyl-CoA + AMP + Diphosphate | cytosol | 6.2.1.16 | (HGGM_RS11865 or HGGM_RS03715 or HGGM_RS01250 or HGGM_RS04815) and unknown gene | -
Methylmalonyl-CoA mutase | Succinyl-CoA <=> (R)-methylmalonyl-CoA(5-) | cytosol | 5.4.99.2 | HGGM_RS04665 or HGGM_RS04670 | -
methylmalonyl-CoA epimerase | (R)-methylmalonyl-CoA(5-) <=> (S)-methylmalonyl-CoA(5-) | cytosol | 5.1.99.1 | HGGM_RS02840 | -
Propionate kinase | ADP + Propanoyl phosphate <=> ATP + Propionate | cytosol | 2.7.2.1 | HGGM_RS10550 | -

Subsystem: Propanoate metabolism